A KEGG organism pathway
Organism: Streptomyces griseoaurantiacus (Prokaryotes > Bacteria > Actinomycetota > Streptomyces)
The steps and any description are KEGG's general ones. This genome's genes are matched to them by orthology.
Only part of this genome's gene assignments is listed here.

[Reactions]
* Long-chain trans-2-enoyl-[acyl-carrier protein] => Long-chain acyl-[acyl-carrier protein]. Long-chain acyl-[acyl-carrier protein] + NAD+ <=> Long-chain trans-2-enoyl-[acyl-carrier protein] + NADH + H+ (R13261, EC 1.3.1.118). Catalysed by meromycolic acid enoyl-[acyl-carrier protein] reductase: fabI (V9K83_25625).
* Very-long-chain trans-2-enoyl-[acyl-carrier protein] => Very-long-chain acyl-[acyl-carrier protein]. Very-long-chain acyl-[acyl-carrier protein] + NAD+ <=> Very-long-chain trans-2-enoyl-[acyl-carrier protein] + NADH + H+ (R13265, EC 1.3.1.118). Catalysed by meromycolic acid enoyl-[acyl-carrier protein] reductase: fabI.
* Ultra-long-chain mono-unsaturated trans-2-enoyl-[acyl-carrier protein] => Ultra-long-chain mono-unsaturated acyl-[acyl-carrier protein]. Ultra-long-chain mono-unsaturated acyl-[acyl-carrier protein] + NAD+ <=> Ultra-long-chain mono-unsaturated trans-2-enoyl-[acyl-carrier protein] + NADH + H+ (R13269, EC 1.3.1.118). Catalysed by meromycolic acid enoyl-[acyl-carrier protein] reductase: fabI.
* Ultra-long-chain di-unsaturated trans-2-enoyl-[acyl-carrier protein] => Ultra-long-chain di-unsaturated acyl-[acyl-carrier protein]. Ultra-long-chain di-unsaturated acyl-[acyl-carrier protein] + NAD+ <=> Ultra-long-chain di-unsaturated trans-2-enoyl-[acyl-carrier protein] + NADH + H+ (R13273, EC 1.3.1.118). Catalysed by meromycolic acid enoyl-[acyl-carrier protein] reductase: fabI.

The pathway described above: Mycolic acid biosynthesis - Streptomyces griseoaurantiacus
KEGG pathway sgrs00074
Class: Metabolism > Lipid metabolism
